Transport, Inner Membrane in Mycobacterium gordonae DSM 44160
Subsystem of EMBL GEMs Mycobacterium gordonae DSM 44160, a genome-scale metabolic model of Mycobacterium gordonae DSM 44160. It holds 79 reactions and 20 genes.
The model file names no subsystems; reactions are grouped by the subsystem or pathway that their identifiers have in BiGG, VMH, KEGG or MetaCyc, so a group may be only a fragment of its pathway.

1. 1,2 diacylglycerol transport via flipping (periplasm to cytoplasm, n-C12:0) (12DGR120tipp)
   1,2-Diacyl-sn-glycerol (didodecanoyl, n-C12:0) [periplasm] => 1,2-Diacyl-sn-glycerol (didodecanoyl, n-C12:0) [cytosol]

2. 1,2 diacylglycerol transport via flipping (periplasm to cytoplasm, n-C14:0) (12DGR140tipp)
   1,2-Diacyl-sn-glycerol (ditetradecanoyl, n-C14:0) [periplasm] => 1,2-Diacyl-sn-glycerol (ditetradecanoyl, n-C14:0) [cytosol]

3. 1,2 diacylglycerol transport via flipping (periplasm to cytoplasm, n-C14:1) (12DGR141tipp)
   1,2-Diacyl-sn-glycerol (ditetradec-7-enoyl, n-C14:1) [periplasm] => 1,2-Diacyl-sn-glycerol (ditetradec-7-enoyl, n-C14:1) [cytosol]

4. 1,2 diacylglycerol transport via flipping (periplasm to cytoplasm, n-C16:1) (12DGR161tipp)
   1,2-Diacyl-sn-glycerol (dihexadec-9-enoyl, n-C16:1) [periplasm] => 1,2-Diacyl-sn-glycerol (dihexadec-9-enoyl, n-C16:1) [cytosol]

5. 1,2 diacylglycerol transport via flipping (periplasm to cytoplasm, n-C18:0) (12DGR180tipp)
   1,2-Diacyl-sn-glycerol (dioctadecanoyl, n-C18:0) [periplasm] => 1,2-Diacyl-sn-glycerol (dioctadecanoyl, n-C18:0) [cytosol]

6. 1,2 diacylglycerol transport via flipping (periplasm to cytoplasm, n-C18:1) (12DGR181tipp)
   1,2-Diacyl-sn-glycerol (dioctadec-11-enoyl, n-C18:1) [periplasm] => 1,2-Diacyl-sn-glycerol (dioctadec-11-enoyl, n-C18:1) [cytosol]

7. 2-Acyl-sn-glycero-3-phosphoethanolamine (n-C12:0) transporter via facilitated diffusion (periplasm) (2AGPE120tipp)
   2-Acyl-sn-glycero-3-phosphoethanolamine (n-C12:0) [periplasm] => 2-Acyl-sn-glycero-3-phosphoethanolamine (n-C12:0) [cytosol]

8. 2-Acyl-sn-glycero-3-phosphoethanolamine (n-C14:0) transporter via facilitated diffusion (periplasm) (2AGPE140tipp)
   2-Acyl-sn-glycero-3-phosphoethanolamine (n-C14:0) [periplasm] => 2-Acyl-sn-glycero-3-phosphoethanolamine (n-C14:0) [cytosol]

9. 2-Acyl-sn-glycero-3-phosphoethanolamine (n-C14:1) transporter via facilitated diffusion (periplasm) (2AGPE141tipp)
   2-Acyl-sn-glycero-3-phosphoethanolamine (n-C14:1) [periplasm] => 2-Acyl-sn-glycero-3-phosphoethanolamine (n-C14:1) [cytosol]

10. 2-Acyl-sn-glycero-3-phosphoethanolamine (n-C16:0) transporter via facilitated diffusion (periplasm) (2AGPE160tipp)
   2-Acyl-sn-glycero-3-phosphoethanolamine (n-C16:0) [periplasm] => 2-Acyl-sn-glycero-3-phosphoethanolamine (n-C16:0) [cytosol]

11. 2-Acyl-sn-glycero-3-phosphoethanolamine (n-C16:1) transporter via facilitated diffusion (periplasm) (2AGPE161tipp)
   2-Acyl-sn-glycero-3-phosphoethanolamine (n-C16:1) [periplasm] => 2-Acyl-sn-glycero-3-phosphoethanolamine (n-C16:1) [cytosol]

12. 2-Acyl-sn-glycero-3-phosphoethanolamine (n-C18:0) transporter via facilitated diffusion (periplasm) (2AGPE180tipp)
   2-Acyl-sn-glycero-3-phosphoethanolamine (n-C18:0) [periplasm] => 2-Acyl-sn-glycero-3-phosphoethanolamine (n-C18:0) [cytosol]

13. 2-Acyl-sn-glycero-3-phosphoglycerol (n-C14:1) transporter via facilitated diffusion (periplasm) (2AGPG141tipp)
   2-Acyl-sn-glycero-3-phosphoglycerol (n-C14:1) [periplasm] => 2-Acyl-sn-glycero-3-phosphoglycerol (n-C14:1) [cytosol]

14. 2-Acyl-sn-glycero-3-phosphoglycerol (n-C16:1) transporter via facilitated diffusion (periplasm) (2AGPG161tipp)
   2-Acyl-sn-glycero-3-phosphoglycerol (n-C16:1) [periplasm] => 2-Acyl-sn-glycero-3-phosphoglycerol (n-C16:1) [cytosol]

15. 2-Acyl-sn-glycero-3-phosphoglycerol (n-C18:0) transporter via facilitated diffusion (periplasm) (2AGPG180tipp)
   2-Acyl-sn-glycero-3-phosphoglycerol (n-C18:0) [periplasm] => 2-Acyl-sn-glycero-3-phosphoglycerol (n-C18:0) [cytosol]

16. 4-hydroxybenzoaldehyde transport in via proton symport  (periplasm) (4HBALDt2pp)
   H+ [periplasm] + 4-Hydroxybenzaldehyde [periplasm] => H+ [cytosol] + 4-Hydroxybenzaldehyde [cytosol]

17. N-acetylmuramate transport via PEP:Pyr PTS (periplasm) (ACMUMptspp)
   Phosphoenolpyruvate [cytosol] + N-Acetylmuramate [periplasm] => N-acetylmuramate 6-phosphate [cytosol] + Pyruvate [cytosol]

18. D-alanyl-D-alanine (DalaDala) transport via ABC system (periplasm) (ALAALAabcpp)
   ATP [cytosol] + H2O [cytosol] + D-Alanyl-D-alanine [periplasm] => ADP [cytosol] + D-Alanyl-D-alanine [cytosol] + H+ [cytosol] + Phosphate [cytosol]

19. L-arabinose transport via proton symport (periplasm) (ARBt2rpp)
   L-Arabinose [periplasm] + H+ [periplasm] <=> L-Arabinose [cytosol] + H+ [cytosol]
   Genes: WP_082986335.1

20. Arsenite transporter via sodium antiport (periplasm) (ASO3t4pp)
   Arsenite [cytosol] + Sodium [periplasm] => Sodium [cytosol] + Arsenite [periplasm]
   Genes: WP_065137073.1

21. Arsenite efflux via ATP hydrolysis (periplasm) (ASO3t8pp), EC 3.6.3.16
   Arsenite [cytosol] + ATP [cytosol] + H2O [cytosol] => ADP [cytosol] + H+ [cytosol] + Phosphate [cytosol] + Arsenite [periplasm]
   Genes: WP_069435366.1

22. Butanesulfonate transport via ABC system (periplasm) (BUTSO3abcpp)
   ATP [cytosol] + H2O [cytosol] + Butanesulfonate [periplasm] => ADP [cytosol] + Butanesulfonate [cytosol] + H+ [cytosol] + Phosphate [cytosol]

23. Butyrate transport via proton symport, reversible (periplasm) (BUTt2rpp)
   Butyrate (n-C4:0) [periplasm] + H+ [periplasm] <=> Butyrate (n-C4:0) [cytosol] + H+ [cytosol]
   Genes: WP_069433208.1

24. Calcium transport via ABC system (periplasm) (CA2abcpp), EC 3.6.3.8
   ATP [cytosol] + H2O [cytosol] + Calcium [periplasm] => ADP [cytosol] + Calcium [cytosol] + H+ [cytosol] + Phosphate [cytosol]
   Genes: WP_069435084.1 or WP_083270984.1

25. L-Cysteinylglycine (Cys-Gly) transport via ABC system (periplasm) (CGLYabcpp)
   ATP [cytosol] + H2O [cytosol] + Cys-Gly [periplasm] => ADP [cytosol] + Cys-Gly [cytosol] + H+ [cytosol] + Phosphate [cytosol]

26. CO2 transporter via diffusion (periplasm) (CO2tpp)
   CO2 [periplasm] <=> CO2 [cytosol]
   Genes: none (spontaneous)

27. L-carnitine outward transport (H+ antiport) (CRNt2rpp)
   L-Carnitine [periplasm] + H+ [periplasm] <=> L-Carnitine [cytosol] + H+ [cytosol]

28. Copper transport via ABC system (periplasm) (CUabcpp), EC 3.6.3.4
   ATP [cytosol] + H2O [cytosol] + Cu2+ [periplasm] => ADP [cytosol] + Cu2+ [cytosol] + H+ [cytosol] + Phosphate [cytosol]
   Genes: WP_065132077.1 and WP_065133440.1 and WP_085087894.1

29. Cyanate transport via proton symport (periplasm) (CYNTt2pp)
   Cyanate [periplasm] + H+ [periplasm] => Cyanate [cytosol] + H+ [cytosol]
   Genes: WP_069433299.1

30. Ethanol reversible transport via diffusion (periplasm) (ETOHtrpp)
   Ethanol [periplasm] <=> Ethanol [cytosol]
   Genes: none (spontaneous)

31. Iron (II) transport via ABC system (GTP) (periplasm) (FE2Gabcpp)
   GTP [cytosol] + H2O [cytosol] + Fe2+ [periplasm] => Fe2+ [cytosol] + GDP [cytosol] + H+ [cytosol] + Phosphate [cytosol]
   Genes: WP_065137510.1

32. Iron (III) transport via ABC system (GTP) (periplasm) (FE3Gabcpp)
   GTP [cytosol] + H2O [cytosol] + Fe3+ [periplasm] => Fe3+ [cytosol] + GDP [cytosol] + H+ [cytosol] + Phosphate [cytosol]
   Genes: WP_065137510.1

33. Enterochelin transport2 via ABC system periplasm (FEENTER2tpp)
   ATP [cytosol] + Enterochelin [cytosol] + H2O [cytosol] => ADP [cytosol] + H+ [cytosol] + Phosphate [cytosol] + Enterochelin [periplasm]
   Genes: WP_065135740.1

34. Enterochelin transport (secretion) (FEENTERtpp)
   Enterochelin [cytosol] + H+ [periplasm] => H+ [cytosol] + Enterochelin [periplasm]
   Genes: WP_069434753.1

35. Formate transport via diffusion (cytoplasm to periplasm) (FORtppi)
   Formate [cytosol] => Formate [periplasm]

36. D-galactose transport in via proton symport (periplasm) (GALt2pp)
   D-Galactose [periplasm] + H+ [periplasm] => D-Galactose [cytosol] + H+ [cytosol]
   Genes: WP_085087712.1

37. D-galacturonate transport via proton symport, reversible (periplasm) (GALURt2rpp)
   D-Galacturonate [periplasm] + H+ [periplasm] <=> D-Galacturonate [cytosol] + H+ [cytosol]
   Genes: WP_069434863.1

38. D-gluconate transport via proton symport, reversible (periplasm) (GLCNt2rpp)
   D-Gluconate [periplasm] + H+ [periplasm] <=> D-Gluconate [cytosol] + H+ [cytosol]

39. D-glucose transport in via proton symport (periplasm) (GLCt2pp)
   D-Glucose [periplasm] + H+ [periplasm] => D-Glucose [cytosol] + H+ [cytosol]
   Genes: WP_085087712.1

40. D-glucuronate transport via proton symport, reversible (periplasm) (GLCURt2rpp)
   D-Glucuronate [periplasm] + H+ [periplasm] <=> D-Glucuronate [cytosol] + H+ [cytosol]
   Genes: WP_069434863.1

41. Glycerol transport via channel (periplasm) (GLYCtpp)
   Glycerol [cytosol] <=> Glycerol [periplasm]
   Genes: none (spontaneous)

42. Glutathione export via ABC system (cytoplasm to periplasm) (GTHRDabc2pp)
   ATP [cytosol] + Reduced glutathione [cytosol] + H2O [cytosol] => ADP [cytosol] + H+ [cytosol] + Phosphate [cytosol] + Reduced glutathione [periplasm]
   Genes: WP_085088170.1

43. H2O transport via diffusion (periplasm) (H2Otpp)
   H2O [periplasm] <=> H2O [cytosol]
   Genes: none (spontaneous)

44. Hydrogen transport diffusion (periplasm) (H2tpp)
   H2 [periplasm] <=> H2 [cytosol]
   Genes: none (spontaneous)

45. 3-hydroxycinnamic acid transport via proton symport, reversible (periplasm) (HCINNMt2rpp)
   3-hydroxycinnamic acid [periplasm] + H+ [periplasm] <=> 3-hydroxycinnamic acid [cytosol] + H+ [cytosol]
   Genes: WP_065136794.1

46. Hexanoate transport via proton symport, reversible (periplasm) (HEXt2rpp)
   H+ [periplasm] + Hexanoate (n-C6:0) [periplasm] <=> H+ [cytosol] + Hexanoate (n-C6:0) [cytosol]
   Genes: WP_069433208.1

47. 3-(3-hydroxyphenyl)propionate transport via proton symport, reversible (periplasm) (HPPPNt2rpp)
   3-(3-hydroxy-phenyl)propionate [periplasm] + H+ [periplasm] <=> 3-(3-hydroxy-phenyl)propionate [cytosol] + H+ [cytosol]
   Genes: WP_065136794.1

48. Lactose transport via proton symport (periplasm) (LCTStpp)
   H+ [periplasm] + Lactose [periplasm] <=> H+ [cytosol] + Lactose [cytosol]

49. Methanol reversible transport via diffusion (periplasm) (MEOHtrpp)
   Methanol [periplasm] <=> Methanol [cytosol]
   Genes: none (spontaneous)

50. Manganese (Mn+2) transport in via proton symport (periplasm) (MNt2pp)
   H+ [periplasm] + Mn2+ [periplasm] => H+ [cytosol] + Mn2+ [cytosol]
   Genes: WP_065136781.1

51. Nitrogen exchange, diffusion (periplasm) (N2trpp)
   Nitrogen [periplasm] <=> Nitrogen [cytosol]

52. Ammonium transport out via K+ antiport (periplasm) (NH4t4pp)
   Potassium [cytosol] + Ammonium [periplasm] => Ammonium [cytosol] + Potassium [periplasm]
   Genes: WP_065134237.1

53. Phosphatidate transport via ABC system (n-C12:0, periplasm) (PA120abcpp)
   ATP [cytosol] + H2O [cytosol] + 1,2-didodecanoyl-sn-glycerol 3-phosphate [cytosol] => ADP [cytosol] + H+ [cytosol] + Phosphate [cytosol] + 1,2-didodecanoyl-sn-glycerol 3-phosphate [periplasm]
   Genes: WP_085088164.1 or WP_085088170.1

54. Phosphatidate transport via ABC system (n-C14:0, periplasm) (PA140abcpp)
   ATP [cytosol] + H2O [cytosol] + 1,2-ditetradecanoyl-sn-glycerol 3-phosphate [cytosol] => ADP [cytosol] + H+ [cytosol] + Phosphate [cytosol] + 1,2-ditetradecanoyl-sn-glycerol 3-phosphate [periplasm]
   Genes: WP_085088164.1 or WP_085088170.1

55. Phosphatidate transport via ABC system (n-C14:1, periplasm) (PA141abcpp)
   ATP [cytosol] + H2O [cytosol] + 1,2-ditetradec-7-enoyl-sn-glycerol 3-phosphate [cytosol] => ADP [cytosol] + H+ [cytosol] + Phosphate [cytosol] + 1,2-ditetradec-7-enoyl-sn-glycerol 3-phosphate [periplasm]
   Genes: WP_085088164.1 or WP_085088170.1

56. Phosphatidate transport via ABC system (n-C16:1, periplasm) (PA161abcpp)
   ATP [cytosol] + H2O [cytosol] + 1,2-dihexadec-9-enoyl-sn-glycerol 3-phosphate [cytosol] => ADP [cytosol] + H+ [cytosol] + Phosphate [cytosol] + 1,2-dihexadec-9-enoyl-sn-glycerol 3-phosphate [periplasm]
   Genes: WP_085088164.1 or WP_085088170.1

57. Phosphatidate transport via ABC system (n-C18:0, periplasm) (PA180abcpp)
   ATP [cytosol] + H2O [cytosol] + 1,2-dioctadecanoyl-sn-glycerol 3-phosphate [cytosol] => ADP [cytosol] + H+ [cytosol] + Phosphate [cytosol] + 1,2-dioctadecanoyl-sn-glycerol 3-phosphate [periplasm]
   Genes: WP_085088164.1 or WP_085088170.1

58. Phosphatidate transport via ABC system (n-C18:1, periplasm) (PA181abcpp)
   ATP [cytosol] + H2O [cytosol] + 1,2-dioctadec-11-enoyl-sn-glycerol 3-phosphate [cytosol] => ADP [cytosol] + H+ [cytosol] + Phosphate [cytosol] + 1,2-dioctadec-11-enoyl-sn-glycerol 3-phosphate [periplasm]
   Genes: WP_085088164.1 or WP_085088170.1

59. Phosphatidylethanolamine transport via ABC system (n-C12:0, periplasm) (PE120abcpp)
   ATP [cytosol] + H2O [cytosol] + Phosphatidylethanolamine (didodecanoyl, n-C12:0) [cytosol] => ADP [cytosol] + H+ [cytosol] + Phosphate [cytosol] + Phosphatidylethanolamine (didodecanoyl, n-C12:0) [periplasm]
   Genes: WP_085088164.1 or WP_085088170.1

60. Phosphatidylethanolamine transport via ABC system (n-C14:0, periplasm) (PE140abcpp)
   ATP [cytosol] + H2O [cytosol] + Phosphatidylethanolamine (ditetradecanoyl, n-C14:0) [cytosol] => ADP [cytosol] + H+ [cytosol] + Phosphate [cytosol] + Phosphatidylethanolamine (ditetradecanoyl, n-C14:0) [periplasm]
   Genes: WP_085088164.1 or WP_085088170.1

61. Phosphatidylethanolamine transport via ABC system (n-C14:1, periplasm) (PE141abcpp)
   ATP [cytosol] + H2O [cytosol] + Phosphatidylethanolamine (ditetradec-7-enoyl, n-C14:1) [cytosol] => ADP [cytosol] + H+ [cytosol] + Phosphate [cytosol] + Phosphatidylethanolamine (ditetradec-7-enoyl, n-C14:1) [periplasm]
   Genes: WP_085088164.1 or WP_085088170.1

62. Phosphatidylethanolamine transport via ABC system (n-C16:0, periplasm) (PE160abcpp)
   ATP [cytosol] + H2O [cytosol] + Phosphatidylethanolamine (dihexadecanoyl, n-C16:0) [cytosol] => ADP [cytosol] + H+ [cytosol] + Phosphate [cytosol] + Phosphatidylethanolamine (dihexadecanoyl, n-C16:0) [periplasm]
   Genes: WP_085088164.1 or WP_085088170.1

63. Phosphatidylethanolamine transport via ABC system (n-C16:1, periplasm) (PE161abcpp)
   ATP [cytosol] + H2O [cytosol] + Phosphatidylethanolamine (dihexadec-9enoyl, n-C16:1) [cytosol] => ADP [cytosol] + H+ [cytosol] + Phosphate [cytosol] + Phosphatidylethanolamine (dihexadec-9enoyl, n-C16:1) [periplasm]
   Genes: WP_085088164.1 or WP_085088170.1

64. Phosphatidylethanolamine transport via ABC system (n-C18:0, periplasm) (PE180abcpp)
   ATP [cytosol] + H2O [cytosol] + Phosphatidylethanolamine (dioctadecanoyl, n-C18:0) [cytosol] => ADP [cytosol] + H+ [cytosol] + Phosphate [cytosol] + Phosphatidylethanolamine (dioctadecanoyl, n-C18:0) [periplasm]
   Genes: WP_085088164.1 or WP_085088170.1

65. Phosphatidylglycerol transport via ABC system (n-C12:0, periplasm) (PG120abcpp)
   ATP [cytosol] + H2O [cytosol] + Phosphatidylglycerol (didodecanoyl, n-C12:0) [cytosol] => ADP [cytosol] + H+ [cytosol] + Phosphate [cytosol] + Phosphatidylglycerol (didodecanoyl, n-C12:0) [periplasm]
   Genes: WP_085088164.1 or WP_085088170.1

66. Phosphatidylglycerol transport via ABC system (n-C14:0, periplasm) (PG140abcpp)
   ATP [cytosol] + H2O [cytosol] + Phosphatidylglycerol (ditetradecanoyl, n-C14:0) [cytosol] => ADP [cytosol] + H+ [cytosol] + Phosphate [cytosol] + Phosphatidylglycerol (ditetradecanoyl, n-C14:0) [periplasm]
   Genes: WP_085088164.1 or WP_085088170.1

67. Phosphatidylglycerol transport via ABC system (n-C14:1, periplasm) (PG141abcpp)
   ATP [cytosol] + H2O [cytosol] + Phosphatidylglycerol (ditetradec-7-enoyl, n-C14:1) [cytosol] => ADP [cytosol] + H+ [cytosol] + Phosphate [cytosol] + Phosphatidylglycerol (ditetradec-7-enoyl, n-C14:1) [periplasm]
   Genes: WP_085088164.1 or WP_085088170.1

68. Phosphatidylglycerol transport via ABC system (n-C16:0, periplasm) (PG160abcpp)
   ATP [cytosol] + H2O [cytosol] + Phosphatidylglycerol (dihexadecanoyl, n-C16:0) [cytosol] => ADP [cytosol] + H+ [cytosol] + Phosphate [cytosol] + Phosphatidylglycerol (dihexadecanoyl, n-C16:0) [periplasm]
   Genes: WP_085088164.1 or WP_085088170.1

69. Phosphatidylglycerol transport via ABC system (n-C16:1, periplasm) (PG161abcpp)
   ATP [cytosol] + H2O [cytosol] + Phosphatidylglycerol (dihexadec-9-enoyl, n-C16:1) [cytosol] => ADP [cytosol] + H+ [cytosol] + Phosphate [cytosol] + Phosphatidylglycerol (dihexadec-9-enoyl, n-C16:1) [periplasm]
   Genes: WP_085088164.1 or WP_085088170.1

70. Phosphatidylglycerol transport via ABC system (n-C18:0, periplasm) (PG180abcpp)
   ATP [cytosol] + H2O [cytosol] + Phosphatidylglycerol (dioctadecanoyl, n-C18:0) [cytosol] => ADP [cytosol] + H+ [cytosol] + Phosphate [cytosol] + Phosphatidylglycerol (dioctadecanoyl, n-C18:0) [periplasm]
   Genes: WP_085088164.1 or WP_085088170.1

71. Phosphatidylglycerol transport via ABC system (n-C18:1, periplasm) (PG181abcpp)
   ATP [cytosol] + H2O [cytosol] + Phosphatidylglycerol (dioctadec-11-enoyl, n-C18:1) [cytosol] => ADP [cytosol] + H+ [cytosol] + Phosphate [cytosol] + Phosphatidylglycerol (dioctadec-11-enoyl, n-C18:1) [periplasm]
   Genes: WP_085088164.1 or WP_085088170.1

72. H+/Propionate symporter (periplasm) (PPAt2pp)
   H+ [periplasm] + Propionate (n-C3:0) [periplasm] => H+ [cytosol] + Propionate (n-C3:0) [cytosol]

73. Salmochelin S4 transport via ABC system periplasm (SALCHS4abcpp)
   ATP [cytosol] + H2O [cytosol] + Salmochelin-S4 [cytosol] => ADP [cytosol] + H+ [cytosol] + Phosphate [cytosol] + Salmochelin-S4 [periplasm]
   Genes: WP_065135740.1

74. Taurine transport via ABC system (periplasm) (TAURabcpp), EC 3.6.3.36
   ATP [cytosol] + H2O [cytosol] + Taurine [periplasm] => ADP [cytosol] + H+ [cytosol] + Phosphate [cytosol] + Taurine [cytosol]

75. Vanillateproton symport transport (VANKpp)
   H+ [periplasm] + Vanillate [periplasm] <=> H+ [cytosol] + Vanillate [cytosol]

76. Arsenate reversible transport via symport (periplasm) (ASO4rt2rpp)
   H+ [periplasm] + Arsenate [periplasm] <=> Arsenate [cytosol] + H+ [cytosol]

77. Arsenate transporter via sodium antiport (periplasm) (ASO4t4pp)
   Arsenate [cytosol] + Sodium [periplasm] => Sodium [cytosol] + Arsenate [periplasm]
   Genes: WP_065137073.1

78. D-arabinose transport via proton symport (periplasm) (DARBt2rpp)
   H+ [periplasm] + D Arabinose [periplasm] => H+ [cytosol] + D Arabinose [cytosol]
   Genes: WP_082986335.1

79. D-arabinose transport via proton antiport (periplasm) (DARBt3ipp)
   H+ [periplasm] + D Arabinose [cytosol] => H+ [cytosol] + D Arabinose [periplasm]